A KEGG organism pathway
Organism: Crystallibacter crystallopoietes (Prokaryotes > Bacteria > Actinomycetota > Crystallibacter)
Genes are placed on KEGG's reference pathway by orthology. The organism may not use every step.

[Reaction sequence 1 (genes listed for only part of it)]
(1) L-Glutamate => 4-Aminobutanoate. Reaction R00261. No gene is listed for this step.
(2) 4-Aminobutanoate <=> Succinate semialdehyde. 4-Aminobutanoate + 2-Oxoglutarate <=> Succinate semialdehyde + L-Glutamate (R01648, EC 2.6.1.19). Catalysed by 4-aminobutyrate aminotransferase: AC20117_04230, AC20117_06685; 4-aminobutyrate aminotransferase / (S)-3-amino-2-methylpropionate transaminase / 5-aminovalerate transaminase: AC20117_02145, AC20117_12315.
(3) Succinate semialdehyde => Succinate. Succinate semialdehyde + NAD+ + H2O <=> Succinate + NADH + H+ (R00713, EC 1.2.1.16). Catalysed by succinate-semialdehyde dehydrogenase / glutarate-semialdehyde dehydrogenase: AC20117_03800, AC20117_04240, AC20117_04420, AC20117_06695, AC20117_12390, AC20117_14090. Alternatively: Succinate semialdehyde + NADP+ + H2O <=> Succinate + NADPH + H+ (R00714, EC 1.2.1.16, 1.2.1.79). Catalysed by succinate-semialdehyde dehydrogenase / glutarate-semialdehyde dehydrogenase: AC20117_03800, AC20117_04240, AC20117_04420, AC20117_06695, AC20117_12390, AC20117_14090.

[Reaction sequence 2 (genes listed for only part of it)]
(1) Acetyl-CoA <=> Acetoacetyl-CoA. 2 Acetyl-CoA <=> CoA + Acetoacetyl-CoA (R00238, EC 2.3.1.9). Catalysed by acetyl-CoA C-acetyltransferase: AC20117_01675, AC20117_04710, AC20117_06905, AC20117_18460.
(2) Acetoacetyl-CoA + Acetyl-CoA => (S)-3-Hydroxy-3-methylglutaryl-CoA. Reaction R01978. No gene is listed for this step.
(3) (S)-3-Hydroxy-3-methylglutaryl-CoA => Acetoacetate + Acetyl-CoA. (S)-3-Hydroxy-3-methylglutaryl-CoA <=> Acetyl-CoA + Acetoacetate (R01360, EC 4.1.3.4). Catalysed by hydroxymethylglutaryl-CoA lyase: AC20117_04090, AC20117_13270.
(4) Acetoacetate <=> (R)-3-Hydroxybutanoate. (R)-3-Hydroxybutanoate + NAD+ <=> Acetoacetate + NADH + H+ (R01361, EC 1.1.1.30). Catalysed by 3-hydroxybutyrate dehydrogenase: AC20117_04730.
(5) From the product of step 3: Acetoacetate => Acetone. Reaction R01366. No gene is listed for this step.

[Further reactions]
- Acetoacetate <=> Acetoacetyl-CoA. Succinyl-CoA + Acetoacetate <=> Succinate + Acetoacetyl-CoA (R00410, EC 2.8.3.5). Catalysed by 3-oxoacid CoA-transferase subunit A: AC20117_04700, AC20117_16530; 3-oxoacid CoA-transferase subunit B: AC20117_04705, AC20117_16535.
- Acetoacetate => Acetoacetyl-CoA. ATP + Acetoacetate + CoA <=> AMP + Diphosphate + Acetoacetyl-CoA (R01357, EC 6.2.1.16). Catalysed by acetoacetyl-CoA synthetase: AC20117_06870.
- Succinate <=> Fumarate. Quinone + Succinate <=> Hydroquinone + Fumarate (R02164, EC 1.3.5.1). Catalysed by succinate dehydrogenase flavoprotein subunit: AC20117_05860, AC20117_13695; succinate dehydrogenase iron-sulfur subunit: AC20117_13690; succinate dehydrogenase cytochrome b subunit: AC20117_13705; succinate dehydrogenase membrane anchor subunit: AC20117_13700.
- Pyruvate => (S)-2-Acetolactate. (S)-2-Acetolactate + CO2 <=> 2 Pyruvate (R00226, EC 2.2.1.6). Catalysed by acetolactate synthase I/II/III large subunit: AC20117_09360, AC20117_11055, AC20117_12100, AC20117_12730, AC20117_20415; acetolactate synthase I/III small subunit: AC20117_20410.
- (R)-Acetoin <=> (R,R)-Butane-2,3-diol. (R,R)-Butane-2,3-diol + NAD+ <=> (R)-Acetoin + NADH + H+ (R02946, EC 1.1.1.4). Catalysed by (R,R)-butanediol dehydrogenase / meso-butanediol dehydrogenase / diacetyl reductase: AC20117_09530.
- Diacetyl => (R)-Acetoin. (R)-Acetoin + NAD+ <=> Diacetyl + NADH + H+ (R02855, EC 1.1.1.303). Catalysed by (R,R)-butanediol dehydrogenase / meso-butanediol dehydrogenase / diacetyl reductase: AC20117_09530.
- Crotonoyl-CoA <=> (S)-3-Hydroxybutanoyl-CoA. (S)-3-Hydroxybutanoyl-CoA <=> Crotonoyl-CoA + H2O (R03026, EC 4.2.1.150). Catalysed by short-chain-enoyl-CoA hydratase: AC20117_02420, AC20117_07510.
- (S)-3-Hydroxybutanoyl-CoA <=> Acetoacetyl-CoA. (S)-3-Hydroxybutanoyl-CoA + NADP+ <=> Acetoacetyl-CoA + NADPH + H+ (R01976, EC 1.1.1.157). Catalysed by 3-hydroxybutyryl-CoA dehydrogenase: AC20117_02415, AC20117_06910, AC20117_12300.
- Maleic acid <=> Fumarate (R01087, EC 5.2.1.1). Catalysed by maleate isomerase: AC20117_05085, AC20117_06730, AC20117_12015, AC20117_22260.
- meso-2,3-Butanediol <=> (S)-Acetoin. meso-2,3-Butanediol + NAD+ <=> (S)-Acetoin + NADH + H+ (R10504, EC 1.1.1.-). Catalysed by (R,R)-butanediol dehydrogenase / meso-butanediol dehydrogenase / diacetyl reductase: AC20117_09530.

[Other genes on the map]
- AC20117_04455: Zn-dependent alcohol dehydrogenase [K28749; EC 1.1.1.389]

This pathway is Butanoate metabolism - Crystallibacter crystallopoietes.
KEGG pathway acry00650
Class: Metabolism > Carbohydrate metabolism
